One subsystem of AGORA2 Lachnospiraceae nov ERR1203972, a genome-scale metabolic model of Lachnospiraceae nov ERR1203972, version 2.01: 4 reactions and 3 genes.
Reactions are grouped by the subsystem they have in other AGORA2 strains.

- Adenine + 5-Phospho-alpha-D-ribose 1-diphosphate → AMP + Diphosphate in the cytoplasm. Adenine Phosphoribosyltransferase (EC 2.4.2.7, 2.4.2.8), encoded by ERR1203972.contigs.RAST.CDS.1881. Rhea 16612; KEGG R00190; MetaNetX MNXR95482.
- Guanine + 5-Phospho-alpha-D-ribose 1-diphosphate → GMP + Diphosphate in the cytoplasm. Guanine Phosphoribosyltransferase (EC 2.4.2.22, 2.4.2.7, 2.4.2.8), encoded by ERR1203972.contigs.RAST.CDS.2201. Rhea 25427; KEGG R01229; MetaNetX MNXR100409.
- Hypoxanthine + 5-Phospho-alpha-D-ribose 1-diphosphate → IMP + Diphosphate in the cytoplasm. Hypoxanthine Phosphoribosyltransferase (Hypoxanthine) (EC 2.4.2.8), encoded by ERR1203972.contigs.RAST.CDS.2201. Rhea 17976; KEGG R01132; MetaNetX MNXR100752.
- 5-Phospho-alpha-D-ribose 1-diphosphate + uracil → Diphosphate + UMP in the cytoplasm. uracil phosphoribosyltransferase (EC 2.4.2.9), encoded by ERR1203972.contigs.RAST.CDS.2101 and unknown gene. KEGG R00966; MetaNetX MNXR105142.

Subsystem: Nucleotide salvage pathway